One subsystem of phaeogem Laminaria digitata MALE, a genome-scale metabolic model of Laminaria digitata: 3 reactions and 115 genes.

1. IMP:NAD+ oxidoreductase
   IMP + H2O + NAD+ <=> XMP + NADH + H+  (cytosol)
   Genes: (L_digitata_M_contig64988_2_1 and L_digitata_M_contig106334_1_1 and L_digitata_M_contig138693_1_1 and L_digitata_M_contig127533_1_1 and L_digitata_M_contig77045_1_1 and L_digitata_M_contig143866_1_1) or (L_digitata_M_contig76977_1_1 and L_digitata_M_contig85692_1_1) or (L_digitata_M_contig64988_2_1 and L_digitata_M_contig106334_1_1 and L_digitata_M_contig138693_1_1 and L_digitata_M_contig127533_1_1 and L_digitata_M_contig9735_2_1 and L_digitata_M_contig77045_1_1 and L_digitata_M_contig143866_1_1) or (L_digitata_M_contig76977_1_1) or (L_digitata_M_contig85692_1_1) or (L_digitata_M_contig112334_1_1) or (L_digitata_M_contig127533_1_1) or (L_digitata_M_contig9735_2_1) or (L_digitata_M_contig142951_1_1) or (L_digitata_M_contig150078_1_1 and L_digitata_M_contig142590_2_1 and L_digitata_M_contig142951_1_1 and L_digitata_M_contig142635_1_1 and L_digitata_M_contig99199_1_1) or (L_digitata_M_contig106334_1_1 and L_digitata_M_contig64988_2_1 and L_digitata_M_contig143866_1_1) or (L_digitata_M_contig19635_2_1) or (L_digitata_M_contig62618_1_1)

2. 5'-nucleotidase
   XMP + H2O => xanthosine + phosphate  (cytosol)
   Genes: (L_digitata_M_contig67946_1_1) or (L_digitata_M_contig91175_1_1) or (L_digitata_M_contig3666_4_1 and L_digitata_M_contig1198_4_2) or (L_digitata_M_contig18756_1_1) or (L_digitata_M_contig31910_1_1) or (L_digitata_M_contig10678_1_1) or (L_digitata_M_contig18553_1_1) or (L_digitata_M_contig139656_1_1) or (L_digitata_M_contig18553_1_1 and L_digitata_M_contig91175_1_1) or (L_digitata_M_contig24318_1_1) or (L_digitata_M_contig33262_1_1) or (L_digitata_M_contig1198_4_2) or (L_digitata_M_contig33262_1_1 and L_digitata_M_contig91175_1_1 and L_digitata_M_contig18553_1_1) or (L_digitata_M_contig17961_1_1 and L_digitata_M_contig3909_1_1) or (L_digitata_M_contig45744_2_1) or (L_digitata_M_contig6219_6_1) or (L_digitata_M_contig127159_1_1 and L_digitata_M_contig11025_1_1) or (L_digitata_M_contig12838_2_1) or (L_digitata_M_contig11025_1_1) or (L_digitata_M_contig57921_1_1 and L_digitata_M_contig31910_1_1) or (L_digitata_M_contig128580_2_1) or (L_digitata_M_contig120510_1_1 and L_digitata_M_contig50937_1_1) or (L_digitata_M_contig125980_1_1) or (L_digitata_M_contig109015_1_1) or (L_digitata_M_contig131105_1_1) or (L_digitata_M_contig82423_1_1)

3. xanthine:NAD+ oxidoreductase
   xanthine + NAD+ + H2O <=> urate + NADH + H+  (cytosol)
   Genes: (L_digitata_M_contig18241_2_1 and L_digitata_M_contig24663_1_1 and L_digitata_M_contig24663_2_1 and L_digitata_M_contig7861_2_1) or (L_digitata_M_contig18241_2_1) or (L_digitata_M_contig94852_2_1 and L_digitata_M_contig146166_1_1) or (L_digitata_M_contig7861_1_2) or (L_digitata_M_contig83377_1_1 and L_digitata_M_contig93797_1_1 and L_digitata_M_contig101008_1_1) or (L_digitata_M_contig13880_2_1) or (L_digitata_M_contig51509_1_1) or (L_digitata_M_contig24663_2_1) or (L_digitata_M_contig7861_2_1) or (L_digitata_M_contig13880_1_1) or (L_digitata_M_contig24663_1_1 and L_digitata_M_contig24663_2_1) or (L_digitata_M_contig64701_1_1 and L_digitata_M_contig110079_1_1) or (L_digitata_M_contig41882_1_1 and L_digitata_M_contig83918_1_1 and L_digitata_M_contig123189_1_1 and L_digitata_M_contig54288_1_1 and L_digitata_M_contig129168_1_1 and L_digitata_M_contig125719_1_1 and L_digitata_M_contig155212_1_1 and L_digitata_M_contig128280_1_1 and L_digitata_M_contig58378_1_1 and L_digitata_M_contig109786_1_1 and L_digitata_M_contig93333_2_1 and L_digitata_M_contig124342_1_1 and L_digitata_M_contig98929_1_1 and L_digitata_M_contig86576_1_1 and L_digitata_M_contig127011_1_1 and L_digitata_M_contig95763_1_1 and L_digitata_M_contig110079_1_1 and L_digitata_M_contig65086_1_1 and L_digitata_M_contig138115_1_1 and L_digitata_M_contig72572_1_1 and L_digitata_M_contig41326_1_1 and L_digitata_M_contig103894_2_1 and L_digitata_M_contig116269_1_1 and L_digitata_M_contig39058_1_1 and L_digitata_M_contig72242_1_1 and L_digitata_M_contig86527_1_1 and L_digitata_M_contig127141_1_1 and L_digitata_M_contig98858_1_1 and L_digitata_M_contig64701_1_1 and L_digitata_M_contig118500_1_1 and L_digitata_M_contig80250_1_1 and L_digitata_M_contig68199_1_1 and L_digitata_M_contig102197_1_1 and L_digitata_M_contig118824_1_1 and L_digitata_M_contig81400_3_1 and L_digitata_M_contig110091_1_1 and L_digitata_M_contig86477_2_1 and L_digitata_M_contig86776_1_1 and L_digitata_M_contig73233_1_1 and L_digitata_M_contig75445_2_1 and L_digitata_M_contig124716_1_1 and L_digitata_M_contig92162_1_1) or (L_digitata_M_contig116618_1_1 and L_digitata_M_contig92610_1_1) or (L_digitata_M_contig18241_1_1 and L_digitata_M_contig18241_2_1 and L_digitata_M_contig24663_2_1 and L_digitata_M_contig24663_1_1 and L_digitata_M_contig51509_1_1 and L_digitata_M_contig7861_2_1) or (L_digitata_M_contig103894_2_1) or (L_digitata_M_contig69126_1_1 and L_digitata_M_contig94781_2_1 and L_digitata_M_contig83733_1_1 and L_digitata_M_contig96462_1_1 and L_digitata_M_contig13880_2_1 and L_digitata_M_contig145963_2_1 and L_digitata_M_contig103684_1_1 and L_digitata_M_contig140922_1_1 and L_digitata_M_contig83046_1_1) or (L_digitata_M_contig57387_1_1 and L_digitata_M_contig71101_2_1 and L_digitata_M_contig94716_1_1 and L_digitata_M_contig153434_1_1 and L_digitata_M_contig3499_2_1 and L_digitata_M_contig85880_1_1) or (L_digitata_M_contig18241_1_1)

Genes: L_digitata_M_contig64988_2_1, L_digitata_M_contig106334_1_1, L_digitata_M_contig138693_1_1, L_digitata_M_contig127533_1_1, L_digitata_M_contig77045_1_1, L_digitata_M_contig143866_1_1, L_digitata_M_contig76977_1_1, L_digitata_M_contig85692_1_1, L_digitata_M_contig9735_2_1, L_digitata_M_contig112334_1_1, L_digitata_M_contig142951_1_1, L_digitata_M_contig150078_1_1, L_digitata_M_contig142590_2_1, L_digitata_M_contig142635_1_1, L_digitata_M_contig99199_1_1, L_digitata_M_contig19635_2_1, L_digitata_M_contig62618_1_1, L_digitata_M_contig18241_2_1, L_digitata_M_contig24663_1_1, L_digitata_M_contig24663_2_1, L_digitata_M_contig7861_2_1, L_digitata_M_contig94852_2_1, L_digitata_M_contig146166_1_1, L_digitata_M_contig7861_1_2, L_digitata_M_contig83377_1_1, L_digitata_M_contig93797_1_1, L_digitata_M_contig101008_1_1, L_digitata_M_contig13880_2_1, L_digitata_M_contig51509_1_1, L_digitata_M_contig13880_1_1, L_digitata_M_contig64701_1_1, L_digitata_M_contig110079_1_1, L_digitata_M_contig41882_1_1, L_digitata_M_contig83918_1_1, L_digitata_M_contig123189_1_1, L_digitata_M_contig54288_1_1, L_digitata_M_contig129168_1_1, L_digitata_M_contig125719_1_1, L_digitata_M_contig155212_1_1, L_digitata_M_contig128280_1_1, L_digitata_M_contig58378_1_1, L_digitata_M_contig109786_1_1, L_digitata_M_contig93333_2_1, L_digitata_M_contig124342_1_1, L_digitata_M_contig98929_1_1, L_digitata_M_contig86576_1_1, L_digitata_M_contig127011_1_1, L_digitata_M_contig95763_1_1, L_digitata_M_contig65086_1_1, L_digitata_M_contig138115_1_1, L_digitata_M_contig72572_1_1, L_digitata_M_contig41326_1_1, L_digitata_M_contig103894_2_1, L_digitata_M_contig116269_1_1, L_digitata_M_contig39058_1_1, L_digitata_M_contig72242_1_1, L_digitata_M_contig86527_1_1, L_digitata_M_contig127141_1_1, L_digitata_M_contig98858_1_1, L_digitata_M_contig118500_1_1, L_digitata_M_contig80250_1_1, L_digitata_M_contig68199_1_1, L_digitata_M_contig102197_1_1, L_digitata_M_contig118824_1_1, L_digitata_M_contig81400_3_1, L_digitata_M_contig110091_1_1, L_digitata_M_contig86477_2_1, L_digitata_M_contig86776_1_1, L_digitata_M_contig73233_1_1, L_digitata_M_contig75445_2_1, L_digitata_M_contig124716_1_1, L_digitata_M_contig92162_1_1, L_digitata_M_contig116618_1_1, L_digitata_M_contig92610_1_1, L_digitata_M_contig18241_1_1, L_digitata_M_contig69126_1_1, L_digitata_M_contig94781_2_1, L_digitata_M_contig83733_1_1, L_digitata_M_contig96462_1_1, L_digitata_M_contig145963_2_1, L_digitata_M_contig103684_1_1, L_digitata_M_contig140922_1_1, L_digitata_M_contig83046_1_1, L_digitata_M_contig57387_1_1, L_digitata_M_contig71101_2_1, L_digitata_M_contig94716_1_1, L_digitata_M_contig153434_1_1, L_digitata_M_contig3499_2_1, L_digitata_M_contig85880_1_1, L_digitata_M_contig67946_1_1, L_digitata_M_contig91175_1_1, L_digitata_M_contig3666_4_1, L_digitata_M_contig1198_4_2, L_digitata_M_contig18756_1_1, L_digitata_M_contig31910_1_1, L_digitata_M_contig10678_1_1, L_digitata_M_contig18553_1_1, L_digitata_M_contig139656_1_1, L_digitata_M_contig24318_1_1, L_digitata_M_contig33262_1_1, L_digitata_M_contig17961_1_1, L_digitata_M_contig3909_1_1, L_digitata_M_contig45744_2_1, L_digitata_M_contig6219_6_1, L_digitata_M_contig127159_1_1, L_digitata_M_contig11025_1_1, L_digitata_M_contig12838_2_1, L_digitata_M_contig57921_1_1, L_digitata_M_contig128580_2_1, L_digitata_M_contig120510_1_1, L_digitata_M_contig50937_1_1, L_digitata_M_contig125980_1_1, L_digitata_M_contig109015_1_1, L_digitata_M_contig131105_1_1, L_digitata_M_contig82423_1_1

Subsystem: inosine 5'-phosphate degradation